Organism: Lotus japonicus
Source: MapMan bin assignment (PLAZA 5.0)

Component SecA1 (1):
Lj5g0004951

Component SecY1 (1):
Lj6g0015479

Component SecE1 (1):
LjContig00408g0025154

MapMan bin: Protein translocation > chloroplast > thylakoid membrane Sec1 translocation system
Identifier: 23.1.5
Parent bin: Protein translocation > chloroplast
Child terms with annotated genes: Protein translocation > chloroplast > thylakoid membrane Sec1 translocation system > component SecA1 (1); Protein translocation > chloroplast > thylakoid membrane Sec1 translocation system > component SecY1 (1); Protein translocation > chloroplast > thylakoid membrane Sec1 translocation system > component SecE1 (1)
